Hexose metabolism in Parashewanella curva

Class: Carbohydrate metabolism. Proteins placed by automatic annotation (unreviewed entries).

Member: aldose 1-epimerase (EC 5.1.3.3). Genes: D5018_06490 (A0A3L8Q0M9)
  alpha-D-glucose = beta-D-glucose [RHEA:10264]
